Path2Models BMID000000141575: Glycine, serine and threonine metabolism
Organism: Drosophila mojavensis
36 reactions and 28 genes.
The model assigns no subsystems; reactions are grouped by the KEGG pathway of their KEGG reaction, so a group may be only a fragment of its pathway. Arrows are two-way because the pipeline did not curate directions.

1. L-serine hydro-lyase (adding homocysteine; L-cystathionine-forming), EC 4.2.1.22
   H2O + L-cystathionine dizwitterion <=> homocysteine zwitterion + L-serine  (intracellular)
   Genes: LOC6573541 [Dmoj_GI22982]

2. Trimethylaminoacetate:L-homosysteine S-methyltransferase, EC 2.1.1.5
   homocysteine zwitterion + betaine <=> N,N-dimethylglycine zwitterion + L-methionine zwitterion  (intracellular)
   Genes: LOC6576049 [Dmoj_GI17171]

3. L-Serine:glyoxylate aminotransferase, EC 2.6.1.45
   L-serine + glyoxylate <=> glycine + 3-hydroxypyruvate  (intracellular)
   Genes: Agxt [Dmoj_GI16356]

4. L-Allothreonine acetaldehyde-lyase, EC 4.1.2.48, 4.1.2.49, 4.1.2.5
   glycine + acetaldehyde <=> L-allothreonine zwitterion  (intracellular)
   Genes: LOC6575271 [Dmoj_GI10703]

5. sarcosine:electron-transfer flavoprotein oxidoreductase (demethylating), EC 1.5.8.3
   H2O + Electron-transferring flavoprotein + sarcosine <=> a reduced electron-transfer flavoprotein + glycine + formaldehyde  (intracellular)
   Genes: Sardh [Dmoj_GI23785]

6. sarcosine:oxygen oxidoreductase (demethylating), EC 1.5.3.1
   H2O + sarcosine + dioxygen <=> hydrogen peroxide + glycine + formaldehyde  (intracellular)
   Genes: Sardh [Dmoj_GI23785]

7. 5,10-Methylenetetrahydrofolate:glycine hydroxymethyltransferase, EC 2.1.2.1
   (6R)-5,10-methylenetetrahydrofolate + H2O + glycine <=> L-serine + (6S)-5,6,7,8-tetrahydrofolate  (intracellular)
   Genes: Shmt [Dmoj_GI15268] or LOC6577302 [Dmoj_GI23443]

8. L-Serine:pyruvate aminotransferase, EC 2.6.1.51
   pyruvate + L-serine <=> L-alanine zwitterion + 3-hydroxypyruvate  (intracellular)
   Genes: Agxt [Dmoj_GI16356]

9. D-Glycerate:NAD+ 2-oxidoreductase, EC 1.1.1.26, 1.1.1.29, 1.1.1.79, 1.1.1.81
   H(+) + NADH(2-) + 3-hydroxypyruvate <=> D-glycerate + NAD(+)  (intracellular)
   Genes: LOC6572245 [Dmoj_GI23658]

10. ATP:(R)-glycerate 3-phosphotransferase, EC 2.7.1.31
   H(+) + 3-phospho-D-glycerate + ADP <=> D-glycerate + ATP  (intracellular)
   Genes: LOC6575698 [Dmoj_GI15550]

11. D-Glycerate:NADP+ 2-oxidoreductase, EC 1.1.1.79, 1.1.1.81, 1.1.1.92
   H(+) + 3-hydroxypyruvate + NADPH <=> D-glycerate + NADP(+)  (intracellular)
   Genes: LOC6572245 [Dmoj_GI23658]

12. p-Cumic alcohol:NADP+ oxidoreductase, EC 1.2.1.8
   H2O + betaine aldehyde + NADP(+) <=> 2 H(+) + betaine + NADPH  (intracellular)
   Genes: Aldh7A1 [Dmoj_GI13547]

13. p-cumic alcohol:NAD+ oxidoreductase, EC 1.2.1.3, 1.2.1.8
   H2O + betaine aldehyde + NAD(+) <=> 2 H(+) + NADH(2-) + betaine  (intracellular)
   Genes: Aldh7A1 [Dmoj_GI13547]

14. 3-Phospho-D-glycerate:NAD+ 2-oxidoreductase, EC 1.1.1.95
   H(+) + NADH(2-) + 3-phospho-hydroxypyruvate <=> 3-phospho-D-glycerate + NAD(+)  (intracellular)
   Genes: LOC6577950 [Dmoj_GI18148]

15. 2-Phospho-D-glycerate 2,3-phosphomutase, EC 5.4.2.1, 5.4.2.4
   3-phospho-D-glycerate <=> 2-phospho-D-glycerate  (intracellular)
   Genes: LOC6574497 [Dmoj_GI10280] or LOC6573117 [Dmoj_GI23192]

16. L-threonine:NAD+ oxidoreductase, EC 1.1.1.103
   2 H(+) + NADH(2-) + L-2-amino-3-oxobutanoate <=> L-threonine zwitterion + NAD(+)  (intracellular)
   Genes: Tdh [Dmoj_GI13398]

17. dihydrolipoylprotein:NAD+ oxidoreductase, EC 1.8.1.4
   H(+) + NADH(2-) + lipoylprotein <=> dihydrolipoylprotein + NAD(+)  (intracellular)
   Genes: LOC6582966 [Dmoj_GI11696]

18. S-aminomethyldihydrolipoylprotein:(6S)-tetrahydrofolate aminomethyltransferase (ammonia-forming), EC 2.1.2.10
   NH4(+) + dihydrolipoylprotein + (6R)-5,10-methylenetetrahydrofolate <=> (6S)-5,6,7,8-tetrahydrofolate + S(8)-aminomethyldihydrolipoylprotein  (intracellular)
   Genes: LOC6577302 [Dmoj_GI23443] or Shmt [Dmoj_GI15268]

19. glycine:lipoylprotein oxidoreductase (decarboxylating and acceptor-aminomethylating), EC 1.4.4.2
   CO(2) + S(8)-aminomethyldihydrolipoylprotein <=> glycine + lipoylprotein  (intracellular)
   Genes: LOC6572441 [Dmoj_GI23575]

20. L-threonine acetaldehyde-lyase (glycine-forming), EC 4.1.2.48, 4.1.2.5
   glycine + acetaldehyde <=> L-threonine zwitterion  (intracellular)
   Genes: LOC6575271 [Dmoj_GI10703]

21. L-threonine ammonia-lyase (2-oxobutanoate-forming), EC 4.3.1.19
   NH4(+) + 2-oxobutanoate <=> L-threonine zwitterion  (intracellular)
   Genes: LOC6572388 [Dmoj_GI24004]

22. glycine:oxygen oxidoreductase (deaminating), EC 1.4.3.19, 1.4.3.3
   H2O + glycine + dioxygen <=> NH4(+) + hydrogen peroxide + glyoxylate  (intracellular)
   Genes: Daao2 [Dmoj_GI23973] or LOC6582628 [Dmoj_GI11871] or Agxt [Dmoj_GI16356]

23. Glycine:2-oxoglutarate aminotransferase, EC 2.6.1.4, 2.6.1.44
   2-oxoglutarate + glycine <=> glyoxylate + L-glutamate  (intracellular)
   Genes: LOC6582628 [Dmoj_GI11871] or Agxt [Dmoj_GI16356] or Daao2 [Dmoj_GI23973]

24. 3-Phosphoserine:2-oxoglutarate aminotransferase, EC 2.6.1.52
   2-oxoglutarate + O-phospho-L-serine <=> 3-phospho-hydroxypyruvate + L-glutamate  (intracellular)
   Genes: LOC6574718 [Dmoj_GI10400]

25. Glycine:ferricytochrome-c oxidoreductase (deaminating), EC 1.4.2.1
   H2O + 2 ferricytochrome c + glycine <=> 2 H(+) + NH4(+) + 2 ferrocytochrome c + glyoxylate  (intracellular)
   Genes: LOC6582628 [Dmoj_GI11871] or Agxt [Dmoj_GI16356] or Daao2 [Dmoj_GI23973]

26. L-cystathionine cysteine-lyase (deaminating; 2-oxobutanoate-forming), EC 4.4.1.1
   H2O + L-cystathionine dizwitterion <=> NH4(+) + 2-oxobutanoate + L-cysteine zwitterion  (intracellular)
   Genes: Cth [Dmoj_GI18710]

27. L-serine hydro-lyase (adding hydrogen sulfide, L-cysteine-forming), EC 4.2.1.22, 4.4.1.1
   H2O + L-cysteine zwitterion <=> H(+) + L-serine + hydrogen sulfide  (intracellular)
   Genes: LOC6573541 [Dmoj_GI22982]

28. O-phospho-L-serine phosphohydrolase, EC 3.1.3.2, 3.1.3.26, 3.1.3.3, 3.1.3.8
   H2O + O-phospho-L-serine <=> L-serine + phosphate  (intracellular)
   Genes: aay [Dmoj_GI12074]

29. L-serine ammonia-lyase, EC 4.2.1.13, 4.3.1.15, 4.3.1.17, 4.3.1.19
   NH4(+) + pyruvate <=> L-serine  (intracellular)
   Genes: LOC6572388 [Dmoj_GI24004]

30. aminoacetone:oxygen oxidoreductase(deaminating), EC 1.4.3.21, 1.4.3.4
   NH4(+) + hydrogen peroxide + methylglyoxal <=> ammonioacetone + H2O + dioxygen  (intracellular)
   Genes: shps [Dmoj_GI22096]

31. Acetyl-CoA:glycine C-acetyltransferase, EC 2.3.1.29, 2.3.1.37
   H(+) + CoA + L-2-amino-3-oxobutanoate <=> acetyl-CoA(4-) + glycine  (intracellular)
   Genes: Gcat [Dmoj_GI11571]

32. succinyl-CoA:glycine C-succinyltransferase (decarboxylating), EC 2.3.1.37
   H(+) + glycine + succinyl-CoA(5-) <=> CoA + CO(2) + 5-aminolevulinate  (intracellular)
   Genes: Alas [Dmoj_GI20706]

33. S-Adenosyl-L-methionine:glycine N-methyltransferase, EC 2.1.1.156, 2.1.1.162, 2.1.1.20
   H(+) + S-adenosyl-L-homocysteine + sarcosine <=> S-adenosyl-L-methionine + glycine  (intracellular)
   Genes: LOC6574887 [Dmoj_GI10501]

34. R08557, EC 1.1.1.-, 1.1.1.1, 1.1.99.1
   H(+) + NADH(2-) + betaine aldehyde <=> NAD(+) + choline  (intracellular)
   Genes: LOC6583825 [Dmoj_GI15380] or Gld [Dmoj_GI23491]

35. choline:acceptor 1-oxidoreductase, EC 1.1.99.1
   choline + an oxidized electron acceptor <=> AH2 + betaine aldehyde  (intracellular)
   Genes: LOC6583825 [Dmoj_GI15380] or Gld [Dmoj_GI23491]

36. R08558, EC 1.1.1.-, 1.1.1.1
   H(+) + betaine aldehyde + NADPH <=> NADP(+) + choline  (intracellular)
   Genes: LOC6583825 [Dmoj_GI15380] or Gld [Dmoj_GI23491]

Genes: LOC6574497, LOC6573117, LOC6583825, Gld, Aldh7A1, LOC6575698, Agxt, LOC6577950, LOC6573541, Cth, LOC6575271, LOC6574718, Sardh, aay, Shmt, LOC6577302, LOC6572388, Daao2, LOC6582628, Tdh, Gcat, LOC6572441, Alas, shps, LOC6572245, LOC6582966, LOC6574887, LOC6576049